MapMan bin: Cellular respiration > oxidative phosphorylation > cytochrome c oxidase complex > core components > component COX5c
Species: Oryza alta
Database: MapMan bin assignment (PLAZA 5.0)
Identifier: 2.4.5.1.5
Parent bin: Cellular respiration > oxidative phosphorylation > cytochrome c oxidase complex > core components

Genes assigned to this bin (1):
- GWHGAZTO015450
